UMP biosynthesis via salvage pathway in Thermococcus gorgonarius

Class: Pyrimidine metabolism. Proteins placed by automatic annotation (unreviewed entries).

Sub-pathway: uracil from uridine (phosphorylase route)
Step 1 of 1: uridine phosphorylase (EC 2.4.2.3); pyrimidine-nucleoside phosphorylase (EC 2.4.2.2). Genes: A3K92_01350 (A0A2Z2M3H7)
  uridine + phosphate = alpha-D-ribose 1-phosphate + uracil [RHEA:24388]

Sub-pathway: UMP from uracil
Step 1 of 1: uracil phosphoribosyltransferase (EC 2.4.2.9). Genes: upp (A3K92_04955, A0A2Z2MAE1)
  UMP + diphosphate = 5-phospho-alpha-D-ribose 1-diphosphate + uracil [RHEA:13017]
